GDP-L-fucose biosynthesis via de novo pathway in Chitinophaga eiseniae

Class: Nucleotide-sugar biosynthesis. Proteins placed by automatic annotation (unreviewed entries).

Sub-pathway: GDP-L-fucose from GDP-alpha-D-mannose
Step 2 of 2: GDP-L-fucose synthase (EC 1.1.1.271). Genes: fcl (SAMN04488128_1021565, A0A1T4RX54), fcl (SAMN04488128_10391, A0A1T4SM74), fcl (HGH91_08185, A0A847SLU2)
  GDP-beta-L-fucose + NADP(+) = GDP-4-dehydro-alpha-D-rhamnose + NADPH + H(+) [RHEA:18885]
